Organism: Agaricicola taiwanensis. Proteins placed by automatic annotation (unreviewed entries).

Other members. Genes: GCM10007276_06800 (A0A8J2YFG5)

Pathway: UDP-alpha-D-xylose biosynthesis (nucleotide-sugar biosynthesis) in Agaricicola taiwanensis.
